A KEGG organism pathway
Organism: Halobaculum magnesiiphilum (Prokaryotes > Archaea > Methanobacteriota > Halobaculum)
The steps and any description are KEGG's general ones. This genome's genes are matched to them by orthology.

[Reaction sequence 1 (genes listed for only part of it)]
1) D-Glucose 1-phosphate => dTDP-glucose. dTTP + D-Glucose 1-phosphate <=> Diphosphate + dTDP-glucose (R02328, EC 2.7.7.24). Catalysed by glucose-1-phosphate thymidylyltransferase: K6T50_00425, K6T50_03505, K6T50_14785; UDP-N-acetylglucosamine diphosphorylase / glucose-1-phosphate thymidylyltransferase / UDP-N-acetylgalactosamine diphosphorylase / glucosamine-1-phosphate N-acetyltransferase / galactosamine-1-phosphate N-acetyltransferase: K6T50_17185, K6T50_17195.
2) dTDP-glucose => dTDP-4-oxo-6-deoxy-D-glucose. dTDP-glucose <=> dTDP-4-oxo-6-deoxy-D-glucose + H2O (R06513, EC 4.2.1.46). Catalysed by dTDP-glucose 4,6-dehydratase: rfbB (K6T50_14780).
3) dTDP-4-oxo-6-deoxy-D-glucose => dTDP-4-dehydro-beta-L-rhamnose. Reaction R06514. No gene is listed for this step.
4) dTDP-4-dehydro-beta-L-rhamnose => dTDP-L-rhamnose. Reaction R02777. No gene is listed for this step.

This pathway is Polyketide sugar unit biosynthesis - Halobaculum magnesiiphilum.
KEGG pathway hmp00523
Class: Metabolism > Metabolism of terpenoids and polyketides
